# Carbohydrate metabolism > mannose metabolism > phosphosugar phosphatase

Organism: Micromonas commoda
Source: MapMan bin assignment (PLAZA 5.0)

Genes assigned to this bin (1):
- MCO04G121

Identifier: 3.6.4
Parent bin: Carbohydrate metabolism > mannose metabolism
